Heme biosynthesis in Amphritea atlantica JCM 14776

Genome GCF_024347255.1 (Gammaproteobacteria); 13 of 14 orthologous groups present.

- GlnS, Glutamyl-tRNA synthetase (COG0008; EC 6.1.1.17): OCU43_RS10565 (WP_091358556.1, 560 aa), OCU43_RS14855 (WP_091356605.1, 497 aa), OCU43_RS20190 (WP_091361624.1, 291 aa)
- HemA, Glutamyl-tRNA reductase (COG0373; EC 1.2.1.70): OCU43_RS19485 (WP_091360150.1, 422 aa)
- HemL, Glutamate-1-semialdehyde aminotransferase (COG0001; EC 5.4.3.8): OCU43_RS20100 (WP_091361651.1, 429 aa)
- HemB, Delta-aminolevulinic acid dehydratase (porphobilinogen synthase) (COG0113; EC 4.2.1.24): OCU43_RS00860 (WP_091354598.1, 336 aa)
- HemC, Porphobilinogen deaminase (COG0181; EC 2.5.1.61): OCU43_RS21070 (WP_091360428.1, 313 aa)
- HemD, Uroporphyrinogen-III synthase (COG1587; EC 4.2.1.75): OCU43_RS21075 (WP_091360426.1, 260 aa)
- HemE, Uroporphyrinogen-III decarboxylase (COG0407; EC 4.1.1.37): OCU43_RS01610 (WP_091354940.1, 354 aa)
- HemF, Coproporphyrinogen III oxidase, oxygen-dependent (COG0408; EC 1.3.3.3): OCU43_RS00220 (WP_091354307.1, 304 aa)
- HemN, Coproporphyrinogen III oxidase, SAM-dependent (COG0635; EC 1.3.98.3): OCU43_RS12470 (WP_091355629.1, 463 aa), OCU43_RS21285 (WP_091360493.1, 380 aa)
- FldA, Protoporphyrinogen IX dehydrogenase (menaquionone) (COG0716; EC 1.3.5.3): OCU43_RS15755 (WP_091360872.1, 181 aa), OCU43_RS18035 (WP_091357571.1, 147 aa), OCU43_RS18915 (WP_091361201.1, 172 aa)
- HemJ, Protoporphyrinogen oxidase HemJ (COG1981; EC 1.3.99.-): OCU43_RS01500 (WP_091354881.1, 137 aa)
- HemH, Protoheme ferro-lyase (ferrochelatase) (COG0276; EC 4.99.1.1): OCU43_RS04140 (WP_091359999.1, 348 aa)
- CysG2, Siroheme synthase (precorrin-2 oxidase/ferrochelatase domain) (COG1648; EC 1.3.1.76): OCU43_RS05750 (WP_091360753.1, 474 aa)
Not found in this genome: HemY (COG1232)
